Cardiac muscle contraction - Carlito syrichta (Philippine tarsier)
KEGG pathway csyr04260
Organism: Carlito syrichta (Philippine tarsier) (Eukaryotes > Animals > Mammals > Primates)
Genes are placed on KEGG's reference pathway by orthology. The organism may not use every step.
Class: Organismal Systems > Circulatory system

Contraction of the heart is a complex process initiated by the electrical excitation of cardiac myocytes (excitation-contraction coupling, ECC). In cardiac myocytes, Ca2+ influx induced by activation of voltage-dependent L-type Ca channels (DHP receptors) upon membrane depolarization triggers the release of Ca2+ via Ca2+ release channels (ryanodine receptors) of sarcoplasmic reticulum (SR) through a Ca2+ -induced Ca release (CICR) mechanism. Ca2+ ions released via the CICR mechanism diffuse through the cytosolic space to contractile proteins to bind to troponinC resulting in the release of inhibition induced by troponinI. The Ca2+ binding to troponinC thereby triggers the sliding of thin and thick filaments, that is, the activation of a crossbridge and subsequent cardiac force development and/or cell shortening. Recovery occurs as Ca2+ is pumped out of the cell by the Na+/Ca2+ exchanger (NCX) or is returned to the sarcoplasmic reticulum (SR) by sarco(endo)plasmic Ca2+ -ATPase (SERCA) pumps on the non-junctional region of the SR.

Interactions and regulation (reference wiring, genes placed by orthology):
The complex of TRDN + ASPH + RYR2 binds CASQ2.
TRDN binds HRC.
HRC binds ATP2A1/ATP2A3/ATP2A2.
Calcium cation binds TNNC1.
TNNC1 binds TNNI3 and TNNT2.
TNNI3 binds TNNT2.
TNNI3 dissociates from ACTC1.
TNNT2 binds TPM2 group (TPM2, TPM3, TPM4, 103253538 [TPM1], 103262462 [TPM1], 103260087 [TPM3], 103250795 [TPM3], 103267800 [TPM3]).
TPM2 group binds ACTC1.
ACTC1 binds MYL2 group (MYL2, MYL3, MYL4, 103270244 [MYH6_7], 103270245 [MYH6_7]).
Calcium cation dissociates from TNNC1.
TNNI3 binds ACTC1.
TNNT2 binds TNNC1.
ACTC1 dissociates from MYL2 group.

Genes:
CACNA1C (103259018): voltage-dependent L-type calcium channel subunit alpha-1C [K04850]
CACNA1D (103257199): voltage-dependent L-type calcium channel subunit alpha-1D isoform X1 [K04851]
CACNA1F (103277252): voltage-dependent L-type calcium channel subunit alpha-1F isoform X1 [K04853]
CACNA1S (103269543): voltage-dependent L-type calcium channel subunit alpha-1S isoform X1 [K04857]
103269223: voltage-dependent L-type calcium channel subunit beta-1 [K04862]
CACNB2 (103257552): voltage-dependent L-type calcium channel subunit beta-2 isoform X1 [K04863]
CACNB3 (103273461): voltage-dependent L-type calcium channel subunit beta-3 isoform X1 [K04864]
CACNB4 (103273638): voltage-dependent L-type calcium channel subunit beta-4 isoform X1 [K04865]
CACNA2D1 (103249923): voltage-dependent calcium channel subunit alpha-2/delta-1 [K04858]
CACNA2D2 (103255450): voltage-dependent calcium channel subunit alpha-2/delta-2 isoform X1 [K04859]
CACNG1 (103254510): voltage-dependent calcium channel gamma-1 subunit [K04866]
CACNG2 (103258624): voltage-dependent calcium channel gamma-2 subunit [K04867]
CACNG3 (103251459): voltage-dependent calcium channel gamma-3 subunit [K04868]
CACNG4 (103254513): voltage-dependent calcium channel gamma-4 subunit [K04869]
103269993: voltage-dependent calcium channel gamma-5 subunit [K04870]
103254512: voltage-dependent calcium channel gamma-5 subunit [K04870]
CACNG6 (103276476): voltage-dependent calcium channel gamma-6 subunit [K04871]
CACNG7 (103276478): voltage-dependent calcium channel gamma-7 subunit [K04872]
RYR2 (103261654): ryanodine receptor 2 [K04962]
ASPH (103264065): aspartyl/asparaginyl beta-hydroxylase isoform X1 [K00476; EC 1.14.11.16]
CASQ2 (103274099): calsequestrin-2 isoform X1 [K23445]
TRDN (103260697): triadin [K23449]
HRC (103266544): sarcoplasmic reticulum histidine-rich calcium-binding protein [K23450]
ATP2A1 (103252089): sarcoplasmic/endoplasmic reticulum calcium ATPase 1 isoform X1 [K05853; EC 7.2.2.10]
ATP2A3 (103263064): sarcoplasmic/endoplasmic reticulum calcium ATPase 3 isoform X1 [K05853; EC 7.2.2.10]
ATP2A2 (103273725): sarcoplasmic/endoplasmic reticulum calcium ATPase 2 [K05853; EC 7.2.2.10]
TNNC1 (103257238): troponin C, slow skeletal and cardiac muscles [K05865]
TNNI3 (103267496): troponin I, cardiac muscle [K12044]
TNNT2 (103269546): troponin T, cardiac muscle isoform X1 [K12045]
103253538: tropomyosin alpha-1 chain [K10373]
103262462: tropomyosin alpha-4 chain isoform X3 [K10373]
TPM2 (103265468): tropomyosin beta chain isoform X1 [K10374]
103260087: tropomyosin alpha-3 chain isoform X1 [K09290]
103250795: tropomyosin alpha-3 chain-like isoform X1 [K09290]
TPM3 (103262877): tropomyosin alpha-3 chain isoform X2 [K09290]
103267800: tropomyosin alpha-3 chain-like isoform X1 [K09290]
TPM4 (103276591): tropomyosin alpha-4 chain isoform X1 [K10375]
ACTC1 (103268331): actin, alpha cardiac muscle 1 isoform X1 [K12314]
103270244: myosin-7 [K17751]
103270245: myosin-6 [K17751]
MYL2 (103258791): myosin regulatory light chain 2, ventricular/cardiac muscle isoform [K10351]
MYL3 (103273785): myosin light chain 3 [K12749]
MYL4 (103252912): myosin light chain 4 [K12750]
103254098: LOW QUALITY PROTEIN: cytochrome b-c1 complex subunit Rieske, mitochondrial [K00411; EC 7.1.1.8]
103265462: cytochrome b-c1 complex subunit Rieske, mitochondrial isoform X1 [K00411; EC 7.1.1.8]
CYTB (7944473): cytochrome b [K00412]
103272505: ubiquinol-cytochrome c reductase cytochrome c1 subunit [K00413]
103270632: ubiquinol-cytochrome c reductase core subunit 1 [K00414]
103260331: ubiquinol-cytochrome c reductase core subunit 2 [K00415]
103249224: ubiquinol-cytochrome c reductase subunit 6 [K00416]
103258555: ubiquinol-cytochrome c reductase subunit 7 [K00417]
103267371: ubiquinol-cytochrome c reductase subunit 7 [K00417]
103259262: ubiquinol-cytochrome c reductase subunit 8 [K00418]
103271686: ubiquinol-cytochrome c reductase subunit 9 [K00419]
103251009: ubiquinol-cytochrome c reductase subunit 10 [K00420]
COX3 (7944464): cytochrome c oxidase subunit III [K02262]
COX1 (7944468): cytochrome c oxidase subunit I [K02256; EC 7.1.1.9]
COX2 (7944469): cytochrome c oxidase subunit II [K02261]
103252018: cytochrome c oxidase subunit 4 [K02263]
103266174: cytochrome c oxidase subunit 4 [K02263]
103270898: cytochrome c oxidase subunit 5a [K02264]
103266568: cytochrome c oxidase subunit 5a [K02264]
103251688: cytochrome c oxidase subunit 5b [K02265]
103251157: cytochrome c oxidase subunit 6a [K02266]
110595358: cytochrome c oxidase subunit 6b [K02267]
103263084: cytochrome c oxidase subunit 6b [K02267]
COX6B (103273566): cytochrome c oxidase subunit 6B1-like [K02267]
110596473: cytochrome c oxidase subunit 6b [K02267]
110596696: cytochrome c oxidase subunit 6b [K02267]
110594497: cytochrome c oxidase subunit 6b [K02267]
110595091: cytochrome c oxidase subunit 6c [K02268]
110596061: cytochrome c oxidase subunit 6c [K02268]
110596332: cytochrome c oxidase subunit 6c [K02268]
110596375: cytochrome c oxidase subunit 6c [K02268]
110596503: cytochrome c oxidase subunit 6c [K02268]
110596727: cytochrome c oxidase subunit 6c [K02268]
103268110: cytochrome c oxidase subunit 6c [K02268]
COX7A2L (103273442): cytochrome c oxidase subunit 7a [K02270]
COX7AH (103276236): cytochrome c oxidase subunit 7A1, mitochondrial [K02270]
103276500: cytochrome c oxidase subunit 7a [K02270]
103274382: cytochrome c oxidase subunit 7b [K02271]
103267420: cytochrome c oxidase subunit 7b [K02271]
110594887: cytochrome c oxidase subunit 8 [K02273]
103253083: sodium/calcium exchanger 3-like [K05849]
103254394: LOW QUALITY PROTEIN: sodium/calcium exchanger 3-like [K05849]
SLC8A1 (103273824): sodium/calcium exchanger 1 [K05849]
SLC9A7 (103262472): sodium/hydrogen exchanger 7 isoform X1 [K12041]
SLC9A6 (103272739): sodium/hydrogen exchanger 6 isoform X2 [K12041]
ATP1A3 (103269847): sodium/potassium-transporting ATPase subunit alpha-3 [K01539; EC 7.2.2.13]
103261102: sodium/potassium-transporting ATPase subunit alpha-2 isoform X1 [K01539; EC 7.2.2.13]
ATP1A4 (103261101): sodium/potassium-transporting ATPase subunit alpha-4 [K01539; EC 7.2.2.13]
ATP1A1 (103276099): sodium/potassium-transporting ATPase subunit alpha-1 [K01539; EC 7.2.2.13]
ATP1B1 (103272428): sodium/potassium-transporting ATPase subunit beta-1 isoform X1 [K01540]
ATP1B2 (103264638): sodium/potassium-transporting ATPase subunit beta-2 isoform X2 [K01540]
ATP1B4 (103275208): protein ATP1B4 isoform X1 [K01540]
FXYD2 (103255684): sodium/potassium-transporting ATPase subunit gamma [K01538]
SLC9A1 (103262706): sodium/hydrogen exchanger 1 [K05742]

Compounds on the reference map, across all species:
Calcium cation; H+; Potassium cation; Sodium cation

Related pathways:
Calcium signaling pathway
